Protein biosynthesis > ribosome biogenesis > rRNA biosynthesis > post-transcriptional rRNA modification > pseudouridylation > rRNA pseudouridine synthase (RsuA)
Petunia axillaris, MapMan bin assignment (PLAZA 5.0)

Identifier: 17.1.1.2.2.2
Parent bin: Protein biosynthesis > ribosome biogenesis > rRNA biosynthesis > post-transcriptional rRNA modification > pseudouridylation

Genes assigned to this bin (1):
- Peaxi162Scf00145g01311
